Organism: Leucobacter denitrificans. Proteins placed by automatic annotation (unreviewed entries).

Sub-pathway: (R)-pantoate from 3-methyl-2-oxobutanoate
Step 1 of 2: 3-methyl-2-oxobutanoate hydroxymethyltransferase (EC 2.1.2.11). Genes: panB (H9L06_05805, A0A7G9S7U7)
  (6R)-5,10-methylene-5,6,7,8-tetrahydrofolate + 3-methyl-2-oxobutanoate + H2O = 2-dehydropantoate + (6S)-5,6,7,8-tetrahydrofolate [RHEA:11824]

Sub-pathway: (R)-pantothenate from (R)-pantoate and beta-alanine
Step 1 of 1: pantoate--beta-alanine ligase (AMP-forming) (EC 6.3.2.1). Genes: panC (H9L06_05810, A0A7G9S1Y2)
  (R)-pantoate + beta-alanine + ATP = (R)-pantothenate + AMP + diphosphate + H(+) [RHEA:10912]

Pathway: (R)-pantothenate biosynthesis (cofactor biosynthesis) in Leucobacter denitrificans.
